Organism: Rubellimicrobium rubrum. Proteins placed by automatic annotation (unreviewed entries).

Sub-pathway: AMP from IMP
Step 1 of 2: adenylosuccinate synthase (EC 6.3.4.4). Genes: purA (FHG66_04245, A0A5C4N3K8)
  IMP + L-aspartate + GTP = N(6)-(1,2-dicarboxyethyl)-AMP + GDP + phosphate + 2 H(+) [RHEA:15753]
Step 2 of 2: adenylosuccinate lyase (EC 4.3.2.2). Genes: FHG66_00590 (A0A5C4N3F2)
  (2S)-2-[5-amino-1-(5-phospho-beta-D-ribosyl)imidazole-4-carboxamido]succinate = 5-amino-1-(5-phospho-beta-D-ribosyl)imidazole-4-carboxamide + fumarate [RHEA:23920]
  N(6)-(1,2-dicarboxyethyl)-AMP = fumarate + AMP [RHEA:16853]

Pathway: AMP biosynthesis via de novo pathway (purine metabolism) in Rubellimicrobium rubrum.
